One subsystem of EMBL GEMs Aquiflexum balticum DSM 16537, a genome-scale metabolic model of Aquiflexum balticum DSM 16537: 8 reactions and 3 genes.
The model file names no subsystems; reactions are grouped by the subsystem or pathway that their identifiers have in BiGG, VMH, KEGG or MetaCyc, so a group may be only a fragment of its pathway.

1. Aldehyde dehydrogenase  propanal  NAD
   H2O + NAD+ + Propanal -> 2 H+ + NADH + Propionate (n-C3:0)  (cytosol)
   Genes: WP_084118929.1 or WP_084122871.1

2. Aldehyde dehydrogenase  aminoacetaldehyde  NAD
   H2O + NAD+ + Aminoacetaldehyde -> Glycine + H+ + NADH  (cytosol)
   Genes: WP_084118929.1 or WP_084122871.1

3. Aldehyde dehydrogenase  hexanal  NAD, EC 1.2.1.3, 1.2.1.36, 1.2.1.48
   H2O + NAD+ + Hexanal -> 2 H+ + Hexanoate (n-C6:0) + NADH  (cytosol)
   Genes: WP_084118929.1 or WP_084122871.1

4. FORAMD, EC 3.5.1.49
   H2O + Formamide -> Formate + Ammonium  (cytosol)

5. Gluconokinase, EC 2.7.1.12
   ATP + D Gluconate -> 6-Phospho-D-gluconate + ADP + H+  (cytosol)

6. Alpha N arabinofuranosidase
   3 H2O + Alpha L Arabinan -> 3 L-Arabinose  (extracellular space)
   Genes: WP_084122429.1

7. Methyl cis aconitase
   2-Methylcitrate <-> Methylisocitrate  (cytosol)

8. Succinate dehydrogenase
   FADH2 [cytosol] + 2 H+ [extracellular space] + Menaquinone 7 [cytosol] -> FAD [cytosol] + 2 H+ [cytosol] + Menaquinol 7 [cytosol]

Genes: WP_084118929.1, WP_084122871.1, WP_084122429.1

Subsystem: Carbohydrates and related molecules